Protoporphyrin-IX biosynthesis in Allomuricauda ruestringensis DSM 13258

Class: Porphyrin-containing compound metabolism. Proteins placed by automatic annotation (unreviewed entries).

Sub-pathway: 5-aminolevulinate from L-glutamyl-tRNA(Glu)
Step 1 of 2: glutamyl-tRNA reductase (EC 1.2.1.70). Genes: hemA (Murru_1491, G2PQ67)
  (S)-4-amino-5-oxopentanoate + tRNA(Glu) + NADP(+) = L-glutamyl-tRNA(Glu) + NADPH + H(+) [RHEA:12344]
Step 2 of 2: glutamate-1-semialdehyde 2,1-aminomutase (EC 5.4.3.8). Genes: hemL (Murru_0800, G2PK75)
  (S)-4-amino-5-oxopentanoate = 5-aminolevulinate [RHEA:14265]

Sub-pathway: coproporphyrinogen-III from 5-aminolevulinate
Step 1 of 4: porphobilinogen synthase (EC 4.2.1.24). Genes: Murru_1482 (G2PQ58)
  2 5-aminolevulinate = porphobilinogen + 2 H2O + H(+) [RHEA:24064]
Step 4 of 4: uroporphyrinogen decarboxylase (EC 4.1.1.37). Genes: hemE (Murru_1488, G2PQ64)
  uroporphyrinogen III + 4 H(+) = coproporphyrinogen III + 4 CO2 [RHEA:19865]

Sub-pathway: protoporphyrinogen-IX from coproporphyrinogen-III (AdoMet route)
Step 1 of 1: coproporphyrinogen dehydrogenase (EC 1.3.98.3). Genes: Murru_1785 (G2PJ98)
  coproporphyrinogen III + 2 S-adenosyl-L-methionine = protoporphyrinogen IX + 2 5'-deoxyadenosine + 2 L-methionine + 2 CO2 [RHEA:15425]

Sub-pathway: protoporphyrin-IX from protoporphyrinogen-IX
Step 1 of 1. Genes: Murru_1416 (G2PPS6)
  protoporphyrinogen IX + 3 A = protoporphyrin IX + 3 AH2 [RHEA:62000]
